CRISPR-Cas system in Aromatoleum aromaticum EbN1

Genome GCF_000025965.1 (Betaproteobacteria); 7 of 46 orthologous groups present.

- Cas3, CRISPR-Cas type I system-associated endonuclease/helicase Cas3 (COG1203): EBN1_RS09220 (WP_011237673.1, 828 aa)
- Cas2, CRISPR/Cas system-associated endoribonuclease Cas2 (COG1343): EBN1_RS09180 (WP_041646101.1, 96 aa)
- Cas4, CRISPR/Cas system-associated exonuclease Cas4, RecB family (COG1468): EBN1_RS09190 (WP_011237668.1, 210 aa)
- Cas1, CRISPR-Cas system-associated integrase Cas1 (COG1518): EBN1_RS09185 (WP_011237667.1, 342 aa)
- Csa3, CRISPR-associated protein Csa3, CARF domain (COG3415): EBN1_RS00710 (WP_083782916.1, 128 aa), EBN1_RS01500 (WP_011236151.1, 344 aa), EBN1_RS06700 (WP_277813125.1, 109 aa), EBN1_RS12985 (WP_011238416.1, 357 aa), EBN1_RS16065 (WP_011239024.1, 373 aa), EBN1_RS22250 (WP_011255017.1, 344 aa), EBN1_RS22305 (WP_011254969.1, 150 aa), EBN1_RS22605 (WP_011254953.1, 343 aa)
- Cas7, CRISPR-Cas system type I effector complex subunit Cas7,  RAMP superfamily (COG3649): EBN1_RS09205 (WP_011237670.1, 280 aa)
- Cas8c, CRISPR-Cas system type I-C effector complex large subunit Cas8c (COG5941): EBN1_RS09210 (WP_011237671.1, 610 aa)
Not found in this genome: Csm5 (COG1332), Cmr4 (COG1336), Csm3 (COG1337), Cas10 (COG1353), Cmr1 (COG1367), Csm2 (COG1421), Csx1 (COG1517), Csm4 (COG1567), Cas6 (COG1583), Cmr6 (COG1604), Cas5 (COG1688), Cmr3 (COG1769), Cas7 (COG1857), Cas3 (COG2254), Cmr5 (COG3337), Cas9 (COG3513), Csm6 (COG4006), Cas4 (COG4343), Cas6a (COG5551), Cas10d (COG5930), Cas12a (COG5931), Cas3f (COG5932), Cas5f (COG5933), Cas6e (COG5934), Cas6f (COG5935), Cas7f (COG5936), Cas8a4 (COG5937), Cas8b1 (COG5938), Cas8b2 (COG5939), Cas8b3 (COG5940), Cas8e (COG5942), Cas8f (COG5943), Cas8g1 (COG5944), Csb1gr7 (COG5945), Csb5gr5 (COG5946), Csc1gr5 (COG5947), Csc2gr7 (COG5948), Cse2gr11 (COG5949), Csx10gr5 (COG5950)
